Propanoyl-CoA degradation in Rhodococcus coprophilus

Class: Metabolic intermediate metabolism. Proteins placed by automatic annotation (unreviewed entries).

Sub-pathway: succinyl-CoA from propanoyl-CoA
Step 3 of 3: methylmalonyl-CoA mutase (EC 5.4.99.2). Genes: mutA (NCTC10994_00539, A0A2X4TMZ7)
  (R)-methylmalonyl-CoA = succinyl-CoA [RHEA:22888]
